Organism: Avicennia marina
Source: MapMan bin assignment (PLAZA 5.0)

Genes assigned to this bin (1):
- MSTRG.13644

MapMan bin: RNA biosynthesis > RNA polymerase II-dependent transcription > transcription co-activation > MEDIATOR complex > tail module > component MED3/MED27
Identifier: 15.3.4.4.3.2
Parent bin: RNA biosynthesis > RNA polymerase II-dependent transcription > transcription co-activation > MEDIATOR complex > tail module
